Gut microbiome atlas model msp_0594: Histidine metabolism
Organism: Phascolarctobacterium sp. CAG:266 (metagenomic species pangenome msp_0594)
7 reactions.
The model file names no subsystems; reactions are grouped by the subsystem or pathway that their identifiers have in BiGG, VMH, KEGG or MetaCyc, so a group may be only a fragment of its pathway.

1. 1-(5-Phospho-D-ribosyl)-ATP:pyrophosphate phosphoribosyl-transferase (rxn00789), EC 2.4.2.17
   ATP + PRPP -> PPi + Phosphoribosyl-ATP  (cytosol)

2. Phosphoribosyl-ATP pyrophosphohydrolase (rxn02834), EC 3.6.1.31
   H2O + Phosphoribosyl-ATP -> PPi + Phosphoribosyl-AMP  (cytosol)

3. 1-(5-phospho-D-ribosyl)-AMP 1,6-hydrolase (rxn02835), EC 3.5.4.19
   H2O + Phosphoribosyl-AMP <-> phosphoribosylformiminoaicar-phosphate  (cytosol)

4. L-Histidinol-phosphate phosphohydrolase (rxn02160), EC 3.1.3.15
   H2O + L-histidinol-phosphate -> Phosphate + H+ + L-Histidinol  (cytosol)

5. 5-Amino-2-oxopentanoate:2-oxoglutarate aminotransferase (rxn02320), EC 2.6.1.9
   2-Oxoglutarate + L-histidinol-phosphate <-> L-Glutamate + imidazole acetol-phosphate  (cytosol)

6. Imidazole acetaldehyde:NAD+ oxidoreductase (rxn02853), EC 1.2.1.3
   H2O + NAD + Imidazole acetaldehyde -> NADH + 2 H+ + 4-Imidazoleacetate  (cytosol)

7. Imidazole-glycerol-3-phosphate synthase (rxn03135), EC 2.4.2.-, 4.1.3.-, 4.3.2.10
   L-Glutamine + phosphoribulosylformimino-AICAR-phosphate -> L-Glutamate + H+ + D-erythro-imidazol-glycerol-phosphate + AICAR  (cytosol)